Organism: Galdieria sulphuraria
Source: MapMan bin assignment (Mercator4 X4, Ensembl Plants 39)

Genes assigned to this bin (1):
- Gasu_30640 (coenzyme F420 hydrogenase beta subunit)

MapMan bin: Coenzyme metabolism > tetrapyrrol biosynthesis > chlorophyll metabolism > chlorophyll(ide) interconversions > 7-hydroxymethyl chlorophyll(ide) a reductase
Identifier: 7.12.6.6.5
Parent bin: Coenzyme metabolism > tetrapyrrol biosynthesis > chlorophyll metabolism > chlorophyll(ide) interconversions
